Organism: Tenacibaculum caenipelagi. Proteins placed by automatic annotation (unreviewed entries).

Sub-pathway: malonyl-CoA from acetyl-CoA
Step 1 of 1: biotin carboxylase (EC 6.3.4.14). Genes: DFQ07_3075 (A0A4R6TDN8)
  N(6)-biotinyl-L-lysyl-[protein] + hydrogencarbonate + ATP = N(6)-carboxybiotinyl-L-lysyl-[protein] + ADP + phosphate + H(+) [RHEA:13501]
Step 1 of 1: acetyl-CoA carboxytransferase (EC 2.1.3.15). Genes: accA (DFQ07_0152, A0A4R6TLC5), accD (DFQ07_0644, A0A4V3D3L4)
  N(6)-carboxybiotinyl-L-lysyl-[protein] + acetyl-CoA = N(6)-biotinyl-L-lysyl-[protein] + malonyl-CoA [RHEA:54728]

Not placed at a step:
Other members. Genes: DFQ07_2682 (A0A4V3D2R9)

Pathway: malonyl-CoA biosynthesis (lipid metabolism) in Tenacibaculum caenipelagi.
